D-glucarate degradation in Cystobacter ferrugineus

Class: Carbohydrate acid metabolism. Proteins placed by automatic annotation (unreviewed entries).

Sub-pathway: 2,5-dioxopentanoate from D-glucarate
Step 1 of 2: glucarate dehydratase (EC 4.2.1.40). Genes: BON30_20155 (A0A1L9B8H9)
  D-glucarate = 5-dehydro-4-deoxy-D-glucarate + H2O [RHEA:14573]
Step 2 of 2: 5-dehydro-4-deoxyglucarate dehydratase (EC 4.2.1.41). Genes: BON30_20170 (A0A1L9B9U1)
  5-dehydro-4-deoxy-D-glucarate + H(+) = 2,5-dioxopentanoate + CO2 + H2O [RHEA:24608]
